Glutathione metabolism in Mixia osmundae IAM 14324

Class: Sulfur metabolism. Proteins placed by automatic annotation (unreviewed entries).

Member: glutathione gamma-glutamate hydrolase (EC 3.4.19.13); gamma-glutamyltransferase (EC 2.3.2.2). Genes: Mo05304 (E5Q_05304, G7E707)
  glutathione + H2O = L-cysteinylglycine + L-glutamate [RHEA:28807]
  an S-substituted glutathione + H2O = an S-substituted L-cysteinylglycine + L-glutamate [RHEA:59468]
  an N-terminal (5-L-glutamyl)-[peptide] + an alpha-amino acid = 5-L-glutamyl amino acid + an N-terminal L-alpha-aminoacyl-[peptide] [RHEA:23904]
Member: glutathione gamma-glutamate hydrolase (EC 3.4.19.13); gamma-glutamyltransferase (EC 2.3.2.2). Genes: Mo03770 (E5Q_03770, G7E2N5)
  an S-substituted glutathione + H2O = an S-substituted L-cysteinylglycine + L-glutamate [RHEA:59468]
  an N-terminal (5-L-glutamyl)-[peptide] + an alpha-amino acid = 5-L-glutamyl amino acid + an N-terminal L-alpha-aminoacyl-[peptide] [RHEA:23904]
  glutathione + H2O = L-cysteinylglycine + L-glutamate [RHEA:28807]
